MapMan bin: Multi-process regulation > Programmed Cell Death (PCD) system
Species: Solanum lycopersicum
Database: MapMan bin assignment (PLAZA 5.0)
Identifier: 27.2
Parent bin: Multi-process regulation
Child terms with annotated genes: Multi-process regulation > Programmed Cell Death (PCD) system > PCD regulatory protein (LSD/LOL) (3); Multi-process regulation > Programmed Cell Death (PCD) system > PCD regulatory factor (ILP) (2); Multi-process regulation > Programmed Cell Death (PCD) system > PCD regulatory protein (CAD1) (3); Multi-process regulation > Programmed Cell Death (PCD) system > PCD regulatory protein (NSL1) (1); Multi-process regulation > Programmed Cell Death (PCD) system > LSD-interacting PCD regulatory protein (GILP) (1); Multi-process regulation > Programmed Cell Death (PCD) system > PCD suppressor (BI-1) (2); Multi-process regulation > Programmed Cell Death (PCD) system > vacuole-mediated cell death (25); Multi-process regulation > Programmed Cell Death (PCD) system > PCD suppressor (BON) (2); Multi-process regulation > Programmed Cell Death (PCD) system > BON-interacting PCD co-suppressor (BAP) (1); Multi-process regulation > Programmed Cell Death (PCD) system > PCD suppressor protein kinase (ADI3) (2); Multi-process regulation > Programmed Cell Death (PCD) system > PCD regulatory factor (PDCD5) (1); Multi-process regulation > Programmed Cell Death (PCD) system > CPR5-CKI signalling pathway (3)

Multi-process regulation > Programmed Cell Death (PCD) system > PCD regulatory protein (LSD/LOL) (3):
- LOC101248737 (uncharacterized LOC101248737)
- LOC101265799 (protein LSD1)
- LOL1 (protein LOL1)

Multi-process regulation > Programmed Cell Death (PCD) system > PCD regulatory factor (ILP) (2):
- LOC101253914 (uncharacterized LOC101253914)
- LOC101256960 (uncharacterized LOC101256960)

Multi-process regulation > Programmed Cell Death (PCD) system > PCD regulatory protein (CAD1) (3):
LOC101249850, LOC101256055, LOC101254549

Multi-process regulation > Programmed Cell Death (PCD) system > PCD regulatory protein (NSL1) (1):
- LOC101259504 (MACPF domain-containing protein NSL1)

Multi-process regulation > Programmed Cell Death (PCD) system > LSD-interacting PCD regulatory protein (GILP) (1):
LOC101266147

Multi-process regulation > Programmed Cell Death (PCD) system > PCD suppressor (BI-1) (2):
- LOC104648907 (bax inhibitor 1-like)
- BI-1 (Bax inhibitor)

Multi-process regulation > Programmed Cell Death (PCD) system > vacuole-mediated cell death (25):
- LOC101247964 (metacaspase-1-like)
- LOC101247995 (metacaspase-1)
- LOC101249016 (metacaspase-1)
- LOC101258317 (metacaspase-9)
- LOC101260875 (metacaspase-3-like)
- LOC101268763 (metacaspase-1-like)
- MCA1 (metacaspase 1)
- MCA2 (metacaspase 2)
- Solyc04g081670.4
- Solyc04g082710.4
- Solyc08g065520.1
- Solyc08g065530.3
- Solyc08g065580.1
- Solyc08g065590.3
- Solyc08g065690.1
- Solyc08g065710.2
- Solyc08g065740.3
- Solyc08g065750.1
- Solyc12g094700.3
- VPE1 (vacuolar processing enzyme VPE1)
- VPE2 (vacuolar processing enzyme VPE2)
- VPE3 (vacuolar processing enzyme VPE3)
- VPE4 (vacuolar processing enzyme VPE4)
- VPE5 (vacuolar processing enzyme VPE5)
- VPE7 (vacuolar processing enzyme VPE7)

Multi-process regulation > Programmed Cell Death (PCD) system > PCD suppressor (BON) (2):
- LOC101264226 (protein BONZAI 1)
- LOC101267596 (protein BONZAI 1-like)

Multi-process regulation > Programmed Cell Death (PCD) system > BON-interacting PCD co-suppressor (BAP) (1):
Solyc01g091590.3

Multi-process regulation > Programmed Cell Death (PCD) system > PCD suppressor protein kinase (ADI3) (2):
LOC101257311, Adi3

Multi-process regulation > Programmed Cell Death (PCD) system > PCD regulatory factor (PDCD5) (1):
- LOC101265990 (DNA-binding protein)

Multi-process regulation > Programmed Cell Death (PCD) system > CPR5-CKI signalling pathway (3):
- Solyc11g007860.1
- Solyc04g054170.4
- Solyc03g071710.1
